A KEGG organism pathway
Organism: Cohnella abietis (Prokaryotes > Bacteria > Bacilli > Cohnella)
Projected from a reference pathway through KEGG orthologs, so not all of it need apply to this organism.

Reactions:
  Acrylic acid => Propenoyl-CoA. Acetyl-CoA + Acrylic acid <=> Acetate + Propenoyl-CoA (R05509, EC 2.8.3.12). Catalysed by glutaconate CoA-transferase, subunit A: KCTCHS21_05310; glutaconate CoA-transferase, subunit B: gctB (KCTCHS21_05320).
  Acrylamide => Acrylic acid. Acrylic acid + Ammonia <=> Acrylamide + H2O (R05551, EC 3.5.1.4). Catalysed by amidase: KCTCHS21_40140, gatA_1 (KCTCHS21_41110).
  3-Vinylcatechol => 2-Hydroxy-6-oxoocta-2,4,7-trienoate. 3-Vinylcatechol + Oxygen <=> 2-Hydroxy-6-oxoocta-2,4,7-trienoate (R05404, EC 1.13.11.2). Catalysed by catechol 2,3-dioxygenase: catE (KCTCHS21_10700).
  2-Phenylacetamide => Phenylacetic acid. 2-Phenylacetamide + H2O <=> Phenylacetic acid + Ammonia (R02540, EC 3.5.1.4). Catalysed by amidase: KCTCHS21_40140, gatA_1.

This pathway is Styrene degradation - Cohnella abietis.
KEGG pathway cohn00643
Class: Metabolism > Xenobiotics biodegradation and metabolism
